Solute transport > carrier-mediated transport > IT superfamily > DASS family > di-/tricarboxylate transporter (TDT)
Arabidopsis thaliana, MapMan bin assignment (MapMan store resource 532)

Identifier: 24.2.7.1.1
Parent bin: Solute transport > carrier-mediated transport > IT superfamily > DASS family

Genes assigned to this bin (1):
- TDT (tonoplast dicarboxylate transporter)
